Clusters of the STRING functional association network
Organism: Drosophila melanogaster

Serpin domain: Spn77Bb, Spn77Bc, Spn85F, Spn43Ad, Spn75F, Spn53F
Mixed, incl. Mitochondrial DNA replication, and Mitochondrial mRNA polyadenylation: Lrpprc2, MTPAP, CG4611, mTerf3, mtDNA-helicase, tam, mTTF, CG4278, bsf, SLIRP2, mtTFB2, mtSSB, TFAM, CG4553, rnh1, DNApol-gamma35, mt:ATPase8, mt:ND6, PNPase, mtTFB1, mtRNApol, Pif1, Suv3
Serpin, conserved site, and Ras family: Spn42Dc, Spn42De, CG30158, Spn42Db, CG9447
Mitochondrial DNA replication, and Transcription from mitochondrial promoters: mTerf3, mtDNA-helicase, tam, mTTF, CG4278, mtTFB2, mtSSB, TFAM, rnh1, DNApol-gamma35, mtTFB1, mtRNApol, Pif1
COPII vesicle coat, and Regulation of COPII vesicle coating: CG9175, Tango1, PAPLA1, Sar1, Sec23, Sec24CD, Sec24AB, Sec16, Sec31, Sec13
COPII-coated vesicle budding: Sec23, Sec24AB, Sec16, Sec31, Sec13
Mitochondrial DNA replication, and Mitochondrial transcription factor activity: mtDNA-helicase, tam, mtTFB2, mtSSB, TFAM, DNApol-gamma35, mtTFB1, mtRNApol
Mixed, incl. Serine protease homolog, and PAN/Apple domain: ImpE2, mas, neo, Spn100A, Spn43Aa
Mixed, incl. Legume-like lectin, and P-type ATPase, subfamily V: ergic53, CG6230, CG17272, CG17271, Tmem63, AnxB11
Lysosome localization, and Rubicon Homology Domain: Plekhm1, Osi2, prd1, CG11294, Rilpl, Arl8
Mixed, incl. ESCRT complex, and calpain_III: Seipin, Vta1, CalpC, Mvb12, pip, TSG101, mop, Vps36, CalpB, Ist1, CHMP2B, Fitm, CG5498, spartin, CG7810, Stam, CG5781, CG10435, CG5270, lsn, spas, atl, Vps2, ALiX, CG14492, CG13226, CG17765, shrb, Vps25, Vsp37A, Hrs, CG15395, fa2h, Alg-2, ReepA, Vps37B, l(2)gd1, Vps20, Vps28, CG12971, UK114, Vps60, CG30466, CalpA, Vps4, CG32772, CG13531, Chmp1, CG11141, CG15891, Vps24
Mixed, incl. ESCRT complex, and Regulation of sprouting of injured axon: Seipin, Vta1, Mvb12, TSG101, mop, Vps36, Ist1, CHMP2B, Fitm, CG5498, spartin, Stam, CG5781, CG10435, CG5270, lsn, spas, atl, Vps2, ALiX, CG13226, shrb, Vps25, Vsp37A, Hrs, CG15395, fa2h, ReepA, Vps37B, l(2)gd1, Vps20, Vps28, CG12971, Vps60, Vps4, CG13531, Chmp1, CG11141, CG15891, Vps24
ESCRT complex, and ALIX V-shaped domain: Vta1, Mvb12, TSG101, mop, Vps36, Ist1, CHMP2B, CG5498, Stam, CG5781, CG10435, lsn, Vps2, ALiX, CG13226, shrb, Vps25, Vsp37A, Hrs, CG15395, Vps37B, l(2)gd1, Vps20, Vps28, CG12971, Vps60, Vps4, Chmp1, Vps24
ESCRT complex: Vta1, Mvb12, TSG101, mop, Vps36, Ist1, CHMP2B, CG5498, Stam, lsn, Vps2, ALiX, shrb, Vps25, Vsp37A, Hrs, Vps37B, Vps20, Vps28, Vps60, Vps4, Chmp1, Vps24
ESCRT complex: Vta1, Mvb12, TSG101, Vps36, Ist1, CHMP2B, lsn, Vps2, Vps25, Vsp37A, Vps37B, Vps20, Vps28, Vps60, Vps4, Chmp1, Vps24
Snf7 family, and ESCRT IV complex: Vta1, Ist1, Vps2, Vps20, Vps60, Vps4, Chmp1, Vps24
ESCRT I complex: Mvb12, TSG101, Vsp37A, Vps37B, Vps28
Mixed, incl. Regulation of sprouting of injured axon, and CoA pyrophosphatase activity: Seipin, Fitm, spartin, CG5270, spas, atl, fa2h, ReepA, CG13531, CG11141
Regulation of sprouting of injured axon, and Positive regulation of receptor internalization: Seipin, spartin, spas, atl, ReepA
Mixed, incl. calpain_III, and RutC-like superfamily: CalpC, pip, CalpB, CG7810, CG14492, CG17765, Alg-2, UK114, CG30466, CalpA, CG32772
calpain_III, and RutC-like superfamily: CalpB, CG17765, Alg-2, UK114, CalpA
Mostly uncharacterized, incl. RUN domain, and Arfaptin-like domain: CG3703, ken, CG32485, CG4004, Gorab, Golgin104, fliI, Charon, ICA69, Tbc1d8-9, CG1103, IPIP, Rchy1, Wdfy2, CG4455, Rlb1, CG12241, CG9590, CG14314, CG5346, CG6607, CG9986, Sid, CG8230, CG10151, CG4041, Drak, CG8270, mv, CG43367, smash, CG34126, CG1344, CG1695, hzg, CG7956, CG31064, PICK1, c11.1, CG45071, CG8578
Mostly uncharacterized, incl. RUN domain, and PH-BEACH domain: ken, CG32485, CG4004, Gorab, Golgin104, fliI, Charon, Tbc1d8-9, CG1103, IPIP, Rchy1, Wdfy2, CG4455, Rlb1, CG12241, CG9590, CG5346, CG6607, CG9986, Sid, CG4041, Drak, CG8270, mv, CG43367, CG34126, CG1344, CG1695, CG7956, CG31064, c11.1, CG45071, CG8578
Mixed, incl. RUN domain, and Adult somatic muscle development: CG32485, Golgin104, fliI, Charon, Tbc1d8-9, IPIP, Wdfy2, Rlb1, CG12241, CG9590, CG5346, CG6607, CG9986, CG4041, Drak, CG8270, CG43367, CG34126, CG1695, CG7956, CG31064, c11.1, CG8578
Mixed, incl. RUN domain, and Adult somatic muscle development: CG32485, Golgin104, fliI, Rlb1, CG12241, CG9590, CG6607, CG9986, CG4041, Drak, CG8270, CG43367, CG34126, CG1695, CG7956, CG31064, c11.1, CG8578
Mixed, incl. Domain involved in Ras-like GTPase signaling, and Regulation of GTP binding: CG32485, Golgin104, CG9590, CG6607, CG9986, CG4041, CG8270, CG43367, CG34126, CG1695, CG7956, CG31064
Mixed, incl. Domain involved in Ras-like GTPase signaling, and Neurobeachin/BDCP, DUF4704: CG32485, Golgin104, CG9590, CG43367, CG1695, CG31064
Mixed, incl. Regulation of GTP binding, and N-terminal region of Chorein or VPS13: CG6607, CG9986, CG4041, CG8270, CG34126
Mixed, incl. Zinc finger, CTCHY-type, and Positive regulation of cilium assembly: Gorab, CG1103, Rchy1, CG4455, Sid, CG1344
Arfaptin-like domain, and Domain involved in Ras-like GTPase signaling: CG3703, ICA69, CG14314, CG10151, PICK1
Mixed, incl. SURF4 family, and O-acetyltransferase activity: CG3342, CG9308, CG13500, CG3500, Tango6, CG17207, CG5880, CG30467, CG14764, CG11307, CG14070, CG2938
Mixed, incl. SURF4 family, and O-acetyltransferase activity: CG3342, CG5880, CG14764, CG14070, CG2938
BLOC complex, and BORC complex: CG15239, BORCS6, CG1927, BORCS5, CG32590, Dysb, Blos2, Blos4, Snapin, HPS4, HPS1, CG17985, Tm1, BORCS7, Blos3, CG15471, Pldn, CG42541, CG8861, Blos1, mtd, CG10681, CG14562, red, CG45050, CG7071, Muted, p
BLOC complex, and BORC complex: BORCS6, BORCS5, CG32590, Dysb, Blos2, Blos4, Snapin, HPS4, HPS1, Tm1, BORCS7, Blos3, Pldn, Blos1, CG10681, CG14562, CG7071, Muted, p
BLOC complex: Dysb, Blos2, Blos4, Snapin, HPS4, HPS1, Blos3, Pldn, Blos1, CG14562, p
BLOC-1 complex: Dysb, Blos2, Snapin, Pldn, Blos1
Mitochondrial mRNA polyadenylation, and Leucine-rich PPR motif-containing protein: Lrpprc2, MTPAP, bsf, SLIRP2, PNPase, Suv3
BORC complex: BORCS6, BORCS5, CG32590, Tm1, BORCS7, CG10681
LysM domain, and Domain of unknown function DUF4773: CG15239, CG17985, CG15471, CG42541, mtd
Mostly uncharacterized, incl. Yip1 domain, and PRA1 family protein: Muc14A, geko, CG8111, CG3652, jagn, Kr-h2, Yip1d1, CG3984, CG6912, CG10208, Yif1, CG13216, CG1418, CG5021, CG13308, CG17111, l(3)neo38, CG13895, Kr-h1, CG45075, CG4960, CG4645
